Transport, Inner Membrane in Hydrogenophaga intermedia S1 (part 2 of 2)
Subsystem of EMBL GEMs Hydrogenophaga intermedia S1, a genome-scale metabolic model of Hydrogenophaga intermedia S1. It holds 151 reactions and 105 genes.
The model file names no subsystems; reactions are grouped by the subsystem or pathway that their identifiers have in BiGG, VMH, KEGG or MetaCyc, so a group may be only a fragment of its pathway.

81. Methanol reversible transport via diffusion (periplasm) (MEOHtrpp)
   Methanol [periplasm] <=> Methanol [cytosol]
   Genes: none (spontaneous)

82. L-methionine transport via ABC system (periplasm) (METabcpp)
   ATP [cytosol] + H2O [cytosol] + L-Methionine [periplasm] => ADP [cytosol] + H+ [cytosol] + L-Methionine [cytosol] + Phosphate [cytosol]
   Genes: WP_009516870.1 and WP_009516871.1 and WP_009516873.1 and WP_081921964.1

83. Methanesulfonate transport via ABC system (periplasm) (MSO3abcpp)
   ATP [cytosol] + H2O [cytosol] + Methanesulfonate [periplasm] => ADP [cytosol] + H+ [cytosol] + Methanesulfonate [cytosol] + Phosphate [cytosol]
   Genes: (WP_009517296.1 and WP_009519644.1 and WP_035620041.1) or (WP_009518681.1 and WP_009519513.1 and WP_035624515.1)

84. Nitrate transport via ABC system (periplasm) (NO3abcpp), EC 3.6.3.26
   ATP [cytosol] + H2O [cytosol] + Nitrate [periplasm] => ADP [cytosol] + H+ [cytosol] + Nitrate [cytosol] + Phosphate [cytosol]
   Genes: WP_009520171.1 and WP_009520173.1

85. Nitrate transport in via proton symport (periplasm) (NO3t2pp)
   H+ [periplasm] + Nitrate [periplasm] => H+ [cytosol] + Nitrate [cytosol]
   Genes: WP_009520398.1

86. Phosphatidate transport via ABC system (n-C12:0, periplasm) (PA120abcpp)
   ATP [cytosol] + H2O [cytosol] + 1,2-didodecanoyl-sn-glycerol 3-phosphate [cytosol] => ADP [cytosol] + H+ [cytosol] + Phosphate [cytosol] + 1,2-didodecanoyl-sn-glycerol 3-phosphate [periplasm]
   Genes: WP_009515832.1 or WP_009518007.1

87. Phosphatidate transport via ABC system (n-C14:0, periplasm) (PA140abcpp)
   ATP [cytosol] + H2O [cytosol] + 1,2-ditetradecanoyl-sn-glycerol 3-phosphate [cytosol] => ADP [cytosol] + H+ [cytosol] + Phosphate [cytosol] + 1,2-ditetradecanoyl-sn-glycerol 3-phosphate [periplasm]
   Genes: WP_009515832.1 or WP_009518007.1

88. Phosphatidate transport via ABC system (n-C14:1, periplasm) (PA141abcpp)
   ATP [cytosol] + H2O [cytosol] + 1,2-ditetradec-7-enoyl-sn-glycerol 3-phosphate [cytosol] => ADP [cytosol] + H+ [cytosol] + Phosphate [cytosol] + 1,2-ditetradec-7-enoyl-sn-glycerol 3-phosphate [periplasm]
   Genes: WP_009515832.1 or WP_009518007.1

89. Phosphatidate transport via ABC system (n-C16:0, periplasm) (PA160abcpp)
   ATP [cytosol] + H2O [cytosol] + 1,2-dihexadecanoyl-sn-glycerol 3-phosphate [cytosol] => ADP [cytosol] + H+ [cytosol] + Phosphate [cytosol] + 1,2-dihexadecanoyl-sn-glycerol 3-phosphate [periplasm]
   Genes: WP_009515832.1 or WP_009518007.1

90. Phosphatidate transport via ABC system (n-C16:1, periplasm) (PA161abcpp)
   ATP [cytosol] + H2O [cytosol] + 1,2-dihexadec-9-enoyl-sn-glycerol 3-phosphate [cytosol] => ADP [cytosol] + H+ [cytosol] + Phosphate [cytosol] + 1,2-dihexadec-9-enoyl-sn-glycerol 3-phosphate [periplasm]
   Genes: WP_009515832.1 or WP_009518007.1

91. Phosphatidate transport via ABC system (n-C18:0, periplasm) (PA180abcpp)
   ATP [cytosol] + H2O [cytosol] + 1,2-dioctadecanoyl-sn-glycerol 3-phosphate [cytosol] => ADP [cytosol] + H+ [cytosol] + Phosphate [cytosol] + 1,2-dioctadecanoyl-sn-glycerol 3-phosphate [periplasm]
   Genes: WP_009515832.1 or WP_009518007.1

92. Phosphatidate transport via ABC system (n-C18:1, periplasm) (PA181abcpp)
   ATP [cytosol] + H2O [cytosol] + 1,2-dioctadec-11-enoyl-sn-glycerol 3-phosphate [cytosol] => ADP [cytosol] + H+ [cytosol] + Phosphate [cytosol] + 1,2-dioctadec-11-enoyl-sn-glycerol 3-phosphate [periplasm]
   Genes: WP_009515832.1 or WP_009518007.1

93. Phenylacetic acid transport via sodium symport MSF (PACt3)
   Sodium [periplasm] + Phenylacetic acid [periplasm] <=> Sodium [cytosol] + Phenylacetic acid [cytosol]

94. Phosphatidylethanolamine transport via ABC system (n-C12:0, periplasm) (PE120abcpp)
   ATP [cytosol] + H2O [cytosol] + Phosphatidylethanolamine (didodecanoyl, n-C12:0) [cytosol] => ADP [cytosol] + H+ [cytosol] + Phosphate [cytosol] + Phosphatidylethanolamine (didodecanoyl, n-C12:0) [periplasm]
   Genes: WP_009515832.1 or WP_009518007.1

95. Phosphatidylethanolamine transport via ABC system (n-C14:0, periplasm) (PE140abcpp)
   ATP [cytosol] + H2O [cytosol] + Phosphatidylethanolamine (ditetradecanoyl, n-C14:0) [cytosol] => ADP [cytosol] + H+ [cytosol] + Phosphate [cytosol] + Phosphatidylethanolamine (ditetradecanoyl, n-C14:0) [periplasm]
   Genes: WP_009515832.1 or WP_009518007.1

96. Phosphatidylethanolamine transport via ABC system (n-C14:1, periplasm) (PE141abcpp)
   ATP [cytosol] + H2O [cytosol] + Phosphatidylethanolamine (ditetradec-7-enoyl, n-C14:1) [cytosol] => ADP [cytosol] + H+ [cytosol] + Phosphate [cytosol] + Phosphatidylethanolamine (ditetradec-7-enoyl, n-C14:1) [periplasm]
   Genes: WP_009515832.1 or WP_009518007.1

97. Phosphatidylethanolamine transport via ABC system (n-C16:0, periplasm) (PE160abcpp)
   ATP [cytosol] + H2O [cytosol] + Phosphatidylethanolamine (dihexadecanoyl, n-C16:0) [cytosol] => ADP [cytosol] + H+ [cytosol] + Phosphate [cytosol] + Phosphatidylethanolamine (dihexadecanoyl, n-C16:0) [periplasm]
   Genes: WP_009515832.1 or WP_009518007.1

98. Phosphatidylethanolamine transport via ABC system (n-C16:1, periplasm) (PE161abcpp)
   ATP [cytosol] + H2O [cytosol] + Phosphatidylethanolamine (dihexadec-9enoyl, n-C16:1) [cytosol] => ADP [cytosol] + H+ [cytosol] + Phosphate [cytosol] + Phosphatidylethanolamine (dihexadec-9enoyl, n-C16:1) [periplasm]
   Genes: WP_009515832.1 or WP_009518007.1

99. Phosphatidylethanolamine transport via ABC system (n-C18:0, periplasm) (PE180abcpp)
   ATP [cytosol] + H2O [cytosol] + Phosphatidylethanolamine (dioctadecanoyl, n-C18:0) [cytosol] => ADP [cytosol] + H+ [cytosol] + Phosphate [cytosol] + Phosphatidylethanolamine (dioctadecanoyl, n-C18:0) [periplasm]
   Genes: WP_009515832.1 or WP_009518007.1

100. Phosphatidylethanolamine transport via ABC system (n-C18:1, periplasm) (PE181abcpp)
   ATP [cytosol] + H2O [cytosol] + Phosphatidylethanolamine (dioctadec-11-enoyl, n-C18:1) [cytosol] => ADP [cytosol] + H+ [cytosol] + Phosphate [cytosol] + Phosphatidylethanolamine (dioctadec-11-enoyl, n-C18:1) [periplasm]
   Genes: WP_009515832.1 or WP_009518007.1

101. Phosphatidylglycerol transport via ABC system (n-C12:0, periplasm) (PG120abcpp)
   ATP [cytosol] + H2O [cytosol] + Phosphatidylglycerol (didodecanoyl, n-C12:0) [cytosol] => ADP [cytosol] + H+ [cytosol] + Phosphate [cytosol] + Phosphatidylglycerol (didodecanoyl, n-C12:0) [periplasm]
   Genes: WP_009515832.1 or WP_009518007.1

102. Phosphatidylglycerol transport via ABC system (n-C14:0, periplasm) (PG140abcpp)
   ATP [cytosol] + H2O [cytosol] + Phosphatidylglycerol (ditetradecanoyl, n-C14:0) [cytosol] => ADP [cytosol] + H+ [cytosol] + Phosphate [cytosol] + Phosphatidylglycerol (ditetradecanoyl, n-C14:0) [periplasm]
   Genes: WP_009515832.1 or WP_009518007.1

103. Phosphatidylglycerol transport via ABC system (n-C14:1, periplasm) (PG141abcpp)
   ATP [cytosol] + H2O [cytosol] + Phosphatidylglycerol (ditetradec-7-enoyl, n-C14:1) [cytosol] => ADP [cytosol] + H+ [cytosol] + Phosphate [cytosol] + Phosphatidylglycerol (ditetradec-7-enoyl, n-C14:1) [periplasm]
   Genes: WP_009515832.1 or WP_009518007.1

104. Phosphatidylglycerol transport via ABC system (n-C16:0, periplasm) (PG160abcpp)
   ATP [cytosol] + H2O [cytosol] + Phosphatidylglycerol (dihexadecanoyl, n-C16:0) [cytosol] => ADP [cytosol] + H+ [cytosol] + Phosphate [cytosol] + Phosphatidylglycerol (dihexadecanoyl, n-C16:0) [periplasm]
   Genes: WP_009515832.1 or WP_009518007.1

105. Phosphatidylglycerol transport via ABC system (n-C16:1, periplasm) (PG161abcpp)
   ATP [cytosol] + H2O [cytosol] + Phosphatidylglycerol (dihexadec-9-enoyl, n-C16:1) [cytosol] => ADP [cytosol] + H+ [cytosol] + Phosphate [cytosol] + Phosphatidylglycerol (dihexadec-9-enoyl, n-C16:1) [periplasm]
   Genes: WP_009515832.1 or WP_009518007.1

106. Phosphatidylglycerol transport via ABC system (n-C18:0, periplasm) (PG180abcpp)
   ATP [cytosol] + H2O [cytosol] + Phosphatidylglycerol (dioctadecanoyl, n-C18:0) [cytosol] => ADP [cytosol] + H+ [cytosol] + Phosphate [cytosol] + Phosphatidylglycerol (dioctadecanoyl, n-C18:0) [periplasm]
   Genes: WP_009515832.1 or WP_009518007.1

107. Phosphatidylglycerol transport via ABC system (n-C18:1, periplasm) (PG181abcpp)
   ATP [cytosol] + H2O [cytosol] + Phosphatidylglycerol (dioctadec-11-enoyl, n-C18:1) [cytosol] => ADP [cytosol] + H+ [cytosol] + Phosphate [cytosol] + Phosphatidylglycerol (dioctadec-11-enoyl, n-C18:1) [periplasm]
   Genes: WP_009515832.1 or WP_009518007.1

108. Phosphatidylglycerophosphate transport via ABC system (n-C12:0, periplasm) (PGP120abcpp)
   ATP [cytosol] + H2O [cytosol] + Phosphatidylglycerophosphate (didodecanoyl, n-C12:0) [cytosol] => ADP [cytosol] + H+ [cytosol] + Phosphate [cytosol] + Phosphatidylglycerophosphate (didodecanoyl, n-C12:0) [periplasm]
   Genes: WP_009515832.1 or WP_009518007.1

109. Phosphatidylglycerophosphate transport via ABC system (n-C14:0, periplasm) (PGP140abcpp)
   ATP [cytosol] + H2O [cytosol] + Phosphatidylglycerophosphate (ditetradecanoyl, n-C14:0) [cytosol] => ADP [cytosol] + H+ [cytosol] + Phosphate [cytosol] + Phosphatidylglycerophosphate (ditetradecanoyl, n-C14:0) [periplasm]
   Genes: WP_009515832.1 or WP_009518007.1

110. Phosphatidylglycerophosphate transport via ABC system (n-C14:1, periplasm) (PGP141abcpp)
   ATP [cytosol] + H2O [cytosol] + Phosphatidylglycerophosphate (ditetradec-7-enoyl, n-C14:1) [cytosol] => ADP [cytosol] + H+ [cytosol] + Phosphate [cytosol] + Phosphatidylglycerophosphate (ditetradec-7-enoyl, n-C14:1) [periplasm]
   Genes: WP_009515832.1 or WP_009518007.1

111. Phosphatidylglycerophosphate transport via ABC system (n-C16:0, periplasm) (PGP160abcpp)
   ATP [cytosol] + H2O [cytosol] + Phosphatidylglycerophosphate (dihexadecanoyl, n-C16:0) [cytosol] => ADP [cytosol] + H+ [cytosol] + Phosphate [cytosol] + Phosphatidylglycerophosphate (dihexadecanoyl, n-C16:0) [periplasm]
   Genes: WP_009515832.1 or WP_009518007.1

112. Phosphatidylglycerophosphate transport via ABC system (n-C16:1, periplasm) (PGP161abcpp)
   ATP [cytosol] + H2O [cytosol] + Phosphatidylglycerophosphate (dihexadec-9-enoyl, n-C16:1) [cytosol] => ADP [cytosol] + H+ [cytosol] + Phosphate [cytosol] + Phosphatidylglycerophosphate (dihexadec-9-enoyl, n-C16:1) [periplasm]
   Genes: WP_009515832.1 or WP_009518007.1

113. Phosphatidylglycerophosphate transport via ABC system (n-C18:0, periplasm) (PGP180abcpp)
   ATP [cytosol] + H2O [cytosol] + Phosphatidylglycerophosphate (dioctadecanoyl, n-C18:0) [cytosol] => ADP [cytosol] + H+ [cytosol] + Phosphate [cytosol] + Phosphatidylglycerophosphate (dioctadecanoyl, n-C18:0) [periplasm]
   Genes: WP_009515832.1 or WP_009518007.1

114. Phosphatidylglycerophosphate transport via ABC system (n-C18:1, periplasm) (PGP181abcpp)
   ATP [cytosol] + H2O [cytosol] + Phosphatidylglycerophosphate (dioctadec-11-enoyl, n-C18:1) [cytosol] => ADP [cytosol] + H+ [cytosol] + Phosphate [cytosol] + Phosphatidylglycerophosphate (dioctadec-11-enoyl, n-C18:1) [periplasm]
   Genes: WP_009515832.1 or WP_009518007.1

115. Inorganic diphosphatase (one proton translocation) (periplasm) (PPA_1pp), EC 3.6.1.1
   H2O [cytosol] + Diphosphate [cytosol] => 2 Phosphate [cytosol] + H+ [periplasm]
   Genes: WP_009519023.1

116. Na+/Propionate symporter (periplasm) (PPAt4pp)
   Sodium [periplasm] + Propionate (n-C3:0) [periplasm] => Sodium [cytosol] + Propionate (n-C3:0) [cytosol]
   Genes: WP_009520640.1

117. L-proline transport via ABC system (periplasm) (PROabcpp)
   ATP [cytosol] + H2O [cytosol] + L-Proline [periplasm] => ADP [cytosol] + H+ [cytosol] + Phosphate [cytosol] + L-Proline [cytosol]
   Genes: (WP_009515304.1 and WP_009515305.1 and WP_009515306.1) or (WP_009516870.1 and WP_009516871.1 and WP_009516873.1 and WP_081921964.1)

118. L-proline reversible transport via proton symport (periplasm) (PROt2rpp)
   H+ [periplasm] + L-Proline [periplasm] <=> H+ [cytosol] + L-Proline [cytosol]

119. L-Prolinylglycine (Pro-Gly) transport via ABC system (periplasm) (PROGLYabcpp)
   ATP [cytosol] + H2O [cytosol] + L-Prolinylglycine [periplasm] => ADP [cytosol] + H+ [cytosol] + Phosphate [cytosol] + L-Prolinylglycine [cytosol]
   Genes: (WP_009516365.1 and WP_009516366.1 and WP_009519997.1 and WP_009520000.1 and WP_035620160.1) or (WP_009516365.1 and WP_009516366.1 and WP_009520000.1 and WP_009520001.1 and WP_035620160.1) or (WP_009516365.1 and WP_009516366.1 and WP_009520001.1 and WP_009520287.1 and WP_035620160.1)

120. Putrescine transport via ABC system (periplasm) (PTRCabcpp), EC 3.6.3.31
   ATP [cytosol] + H2O [cytosol] + Putrescine [periplasm] => ADP [cytosol] + H+ [cytosol] + Phosphate [cytosol] + Putrescine [cytosol]
   Genes: WP_081921983.1 or (WP_009515145.1 and WP_009515146.1 and WP_009515148.1 and WP_051756376.1) or (WP_009515145.1 and WP_009515146.1 and WP_009515149.1 and WP_051756376.1) or (WP_009517980.1 and WP_009517983.1 and WP_035621890.1 and WP_035621894.1)

121. Pyruvate reversible transport via proton symport (periplasm) (PYRt2rpp)
   H+ [periplasm] + Pyruvate [periplasm] <=> H+ [cytosol] + Pyruvate [cytosol]
   Genes: WP_009520640.1

122. Pyruvate transport via sodium symport (PYRt4pp)
   Sodium [periplasm] + Pyruvate [periplasm] => Sodium [cytosol] + Pyruvate [cytosol]
   Genes: WP_009520640.1

123. D-ribose transport via ABC system (periplasm) (RIBabcpp), EC 3.6.3.17
   ATP [cytosol] + H2O [cytosol] + D-Ribose [periplasm] => ADP [cytosol] + H+ [cytosol] + Phosphate [cytosol] + D-Ribose [cytosol]
   Genes: WP_009517906.1

124. Sulfite transport via ABC system (periplasm) (SO3abcpp)
   ATP [cytosol] + H2O [cytosol] + Sulfite [periplasm] => ADP [cytosol] + H+ [cytosol] + Phosphate [cytosol] + Sulfite [cytosol]
   Genes: WP_009519402.1 and WP_009519405.1 and WP_009519407.1 and WP_035621572.1

125. Succinate transport out via proton antiport (periplasm) (SUCCt3pp)
   Succinate [cytosol] + H+ [periplasm] => H+ [cytosol] + Succinate [periplasm]

126. T4HCINNM transport via diffusion  periplasm (T4HCINNMtpp)
   Trans 4 Hydroxycinnamate [periplasm] <=> Trans 4 Hydroxycinnamate [cytosol]

127. Taurine transport via ABC system (periplasm) (TAURabcpp), EC 3.6.3.36
   ATP [cytosol] + H2O [cytosol] + Taurine [periplasm] => ADP [cytosol] + H+ [cytosol] + Phosphate [cytosol] + Taurine [cytosol]
   Genes: WP_009517296.1 and WP_009519644.1 and WP_035620041.1

128. Uracil transport in via proton symport (periplasm) (URAt2pp)
   H+ [periplasm] + Uracil [periplasm] => H+ [cytosol] + Uracil [cytosol]
   Genes: WP_009515124.1

129. Urea transport via facilitate diffusion (periplasm) (UREAtpp)
   Urea [periplasm] <=> Urea [cytosol]

130. L-valine transport via ABC system (periplasm) (VALabcpp)
   ATP [cytosol] + H2O [cytosol] + L-Valine [periplasm] => ADP [cytosol] + H+ [cytosol] + Phosphate [cytosol] + L-Valine [cytosol]
   Genes: (WP_009516870.1 and WP_009516871.1 and WP_009516873.1 and WP_081921964.1) or (WP_009516343.1 and WP_009516834.1 and WP_009516836.1 and WP_009519185.1 and WP_009519540.1) or (WP_009516343.1 and WP_009516836.1 and WP_009519185.1 and WP_009519211.1 and WP_009519540.1) or (WP_009516346.1 and WP_009516348.1 and WP_009516349.1 and WP_009516836.1 and WP_035623240.1) or (WP_009516834.1 and WP_009516835.1 and WP_009516836.1 and WP_009517093.1 and WP_009519540.1) or (WP_009516834.1 and WP_009516835.1 and WP_009516836.1 and WP_009518622.1 and WP_035622234.1) or (WP_009516834.1 and WP_009516835.1 and WP_009516994.1 and WP_009519147.1 and WP_009519540.1)

131. L-xylulose transport in via proton symport (periplasm) (XYLUt2pp)
   H+ [periplasm] + L-Xylulose [periplasm] => H+ [cytosol] + L-Xylulose [cytosol]
   Genes: WP_009517284.1 and WP_009517285.1 and WP_009517287.1

132. L-arabinose transport via proton symport (periplasm) (ARBt2rpp)
   L-Arabinose [periplasm] + H+ [periplasm] <=> L-Arabinose [cytosol] + H+ [cytosol]

133. L-arabinose transport via proton antiport (periplasm) (ARBt3ipp)
   L-Arabinose [cytosol] + H+ [periplasm] => H+ [cytosol] + L-Arabinose [periplasm]
   Genes: WP_009518924.1 or WP_009519315.1

134. L-arginine transport via ABC system (periplasm) (ARGabcpp), EC 3.6.3.21
   ATP [cytosol] + H2O [cytosol] + L-Arginine [periplasm] => ADP [cytosol] + L-Arginine [cytosol] + H+ [cytosol] + Phosphate [cytosol]
   Genes: (WP_009516739.1 and WP_009516741.1) or (WP_009516870.1 and WP_009516871.1 and WP_009516873.1 and WP_081921964.1) or (WP_009517421.1 and WP_009517422.1 and WP_009517423.1 and WP_009517425.1)

135. Arginine/ornithine antiporter (periplasm) (ARGORNt7pp)
   Ornithine [cytosol] + L-Arginine [periplasm] <=> L-Arginine [cytosol] + Ornithine [periplasm]

136. L-arginine transport out via proton antiport (cytoplasm to periplasm) (ARGt3pp)
   L-Arginine [cytosol] + H+ [periplasm] => H+ [cytosol] + L-Arginine [periplasm]
   Genes: WP_009520556.1

137. Ornithine transport via ABC system (periplasm) (ORNabcpp), EC 3.6.3.21
   ATP [cytosol] + H2O [cytosol] + Ornithine [periplasm] => ADP [cytosol] + H+ [cytosol] + Ornithine [cytosol] + Phosphate [cytosol]
   Genes: WP_009517421.1 and WP_009517422.1 and WP_009517423.1 and WP_009517425.1

138. Chromate transport via ABC system (periplasm) (CRO4abcpp)
   ATP [cytosol] + H2O [cytosol] + Chromate [periplasm] => ADP [cytosol] + H+ [cytosol] + Phosphate [cytosol] + Chromate [cytosol]
   Genes: WP_009519402.1 and WP_009519405.1 and WP_009519407.1 and WP_035621572.1

139. Chromate transport out via proton antiport (cytoplasm to periplasm) (CRO4t3pp)
   H+ [periplasm] + Chromate [cytosol] => H+ [cytosol] + Chromate [periplasm]
   Genes: WP_009515185.1 and WP_009515186.1

140. L-cysteine uptake via ABC system (periplasm) (CYSabcpp), EC 3.6.3.21
   ATP [cytosol] + H2O [cytosol] + L-Cysteine [periplasm] => ADP [cytosol] + L-Cysteine [cytosol] + H+ [cytosol] + Phosphate [cytosol]
   Genes: WP_009516739.1 and WP_009516742.1 and WP_009516743.1

141. L-cysteine export via facilitated transport (CYStpp)
   L-Cysteine [cytosol] => L-Cysteine [periplasm]
   Genes: WP_009515379.1 or WP_081922061.1

142. Lactose transport via proton aniport (periplasm) (LCTSt3ipp)
   Lactose [cytosol] + H+ [periplasm] => H+ [cytosol] + Lactose [periplasm]
   Genes: WP_009518924.1 or WP_009519315.1

143. Lactose transport via proton symport (periplasm) (LCTStpp)
   H+ [periplasm] + Lactose [periplasm] <=> H+ [cytosol] + Lactose [cytosol]

144. L-lysine transport via ABC system (periplasm) (LYSabcpp), EC 3.6.3.21
   ATP [cytosol] + H2O [cytosol] + L-Lysine [periplasm] => ADP [cytosol] + H+ [cytosol] + L-Lysine [cytosol] + Phosphate [cytosol]
   Genes: (WP_009516739.1 and WP_009516741.1) or (WP_009517421.1 and WP_009517422.1 and WP_009517423.1 and WP_009517425.1)

145. L-lysine transport out via proton antiport (cytoplasm to periplasm) (LYSt3pp)
   L-Lysine [cytosol] + H+ [periplasm] => H+ [cytosol] + L-Lysine [periplasm]
   Genes: WP_009520520.1 or WP_009520556.1

146. Melibiose transport in via symport (periplasm) (MELIBt2pp)
   H+ [periplasm] + Melibiose [periplasm] => H+ [cytosol] + Melibiose [cytosol]

147. Melibiose transport in via antiport (periplasm) (MELIBt3ipp)
   Melibiose [cytosol] + H+ [periplasm] => H+ [cytosol] + Melibiose [periplasm]
   Genes: WP_009518924.1 or WP_009519315.1

148. Spermidine transport via ABC system (periplasm) (SPMDabcpp), EC 3.6.3.31
   ATP [cytosol] + H2O [cytosol] + Spermidine [periplasm] => ADP [cytosol] + H+ [cytosol] + Phosphate [cytosol] + Spermidine [cytosol]
   Genes: WP_009517980.1 and WP_009517983.1 and WP_035621890.1 and WP_035621894.1

149. Spermidine transport out via proton antiport (periplasm) (SPMDt3pp)
   Spermidine [cytosol] + H+ [periplasm] => H+ [cytosol] + Spermidine [periplasm]
   Genes: WP_000679427.1 and WP_009520712.1

150. L-threonine transport via ABC system (periplasm) (THRabcpp)
   ATP [cytosol] + H2O [cytosol] + L-Threonine [periplasm] => ADP [cytosol] + H+ [cytosol] + Phosphate [cytosol] + L-Threonine [cytosol]
   Genes: (WP_009516343.1 and WP_009516834.1 and WP_009516836.1 and WP_009519185.1 and WP_009519540.1) or (WP_009516343.1 and WP_009516836.1 and WP_009519185.1 and WP_009519211.1 and WP_009519540.1) or (WP_009516834.1 and WP_009516835.1 and WP_009516836.1 and WP_009517093.1 and WP_009519540.1) or (WP_009516834.1 and WP_009516835.1 and WP_009516836.1 and WP_009518622.1 and WP_035622234.1)

151. L-threonine efflux transport via proton antiport (periplasm) (THRt2pp)
   L-Threonine [cytosol] + H+ [periplasm] => H+ [cytosol] + L-Threonine [periplasm]
   Genes: WP_009517519.1